Selenocysteinyl-tRNA(Sec) biosynthesis in Microterricola gilva

Class: Aminoacyl-tRNA biosynthesis. Proteins placed by automatic annotation (unreviewed entries).

Sub-pathway: L-seryl-tRNA(Sec) from L-serine and tRNA(Sec)
Step 1 of 1: serine--tRNA ligase (EC 6.1.1.11). Genes: serS (EV379_3146, A0A4Q8AQ53)
  tRNA(Ser) + L-serine + ATP = L-seryl-tRNA(Ser) + AMP + diphosphate + H(+) [RHEA:12292]
  tRNA(Sec) + L-serine + ATP = L-seryl-tRNA(Sec) + AMP + diphosphate + H(+) [RHEA:42580]
